A KEGG organism pathway
Organism: Kwoniella shivajii (Eukaryotes > Fungi > Basidiomycetes > Tremellomycetes)
Derived from the reference map by orthology, which does not show that the pathway is active here.

Reaction sequence 1:
(1) L-Aspartate => 4-Phospho-L-aspartate. ATP + L-Aspartate <=> ADP + 4-Phospho-L-aspartate (R00480, EC 2.7.2.4). Catalysed by aspartate kinase: IL334_007142 (87959272).
(2) 4-Phospho-L-aspartate => L-Aspartate 4-semialdehyde. L-Aspartate 4-semialdehyde + Orthophosphate + NADP+ <=> 4-Phospho-L-aspartate + NADPH + H+ (R02291, EC 1.2.1.11). Catalysed by aspartate-semialdehyde dehydrogenase: IL334_003229 (87955360).
(3) L-Aspartate 4-semialdehyde <=> L-Homoserine. L-Homoserine + NAD+ <=> L-Aspartate 4-semialdehyde + NADH + H+ (R01773, EC 1.1.1.3). Catalysed by homoserine dehydrogenase: IL334_001523 (87953654). Alternatively: L-Homoserine + NADP+ <=> L-Aspartate 4-semialdehyde + NADPH + H+ (R01775, EC 1.1.1.3). Catalysed by homoserine dehydrogenase: IL334_001523.
(4) L-Homoserine => O-Phospho-L-homoserine. ATP + L-Homoserine <=> ADP + O-Phospho-L-homoserine (R01771, EC 2.7.1.39). Catalysed by homoserine kinase: IL334_003734 (87955865).
(5) O-Phospho-L-homoserine => L-Threonine. O-Phospho-L-homoserine + H2O <=> L-Threonine + Orthophosphate (R01466, EC 4.2.3.1). Catalysed by threonine synthase: IL334_003882 (87956013).

Reaction sequence 2:
(1) Glycine + Lipoylprotein <=> [Protein]-S8-aminomethyldihydrolipoyllysine + CO2 (R03425, EC 1.4.4.2). Catalysed by glycine cleavage system P protein (glycine dehydrogenase): IL334_002563 (87954694).
(2) [Protein]-S8-aminomethyldihydrolipoyllysine + Tetrahydrofolate <=> Dihydrolipoylprotein + 5,10-Methylenetetrahydrofolate + Ammonia (R04125, EC 2.1.2.10). Catalysed by glycine cleavage system T protein (aminomethyltransferase): IL334_000926 (87953057).
(3) Dihydrolipoylprotein => Lipoylprotein. Dihydrolipoylprotein + NAD+ <=> Lipoylprotein + NADH + H+ (R03815, EC 1.8.1.4). Catalysed by dihydrolipoyl dehydrogenase: IL334_001953 (87954084).
(4) From the substrate of step 2: Glycine + Tetrahydrofolate => Ammonia + 5,10-Methylenetetrahydrofolate. Glycine + Tetrahydrofolate + NAD+ <=> 5,10-Methylenetetrahydrofolate + Ammonia + CO2 + NADH + H+ (R01221, EC 1.4.1.27). Catalysed by glycine cleavage system P protein (glycine dehydrogenase): IL334_002563; dihydrolipoyl dehydrogenase: IL334_001953; glycine cleavage system T protein (aminomethyltransferase): IL334_000926; glycine cleavage system H protein: IL334_005060 (87957191).

Reaction sequence 3:
(1) L-Serine + L-Homocysteine => L-Cystathionine. L-Serine + L-Homocysteine <=> L-Cystathionine + H2O (R01290, EC 4.2.1.22). Catalysed by cystathionine beta-synthase: IL334_007644 (87959774).
(2) L-Cystathionine <=> L-Cysteine. L-Cystathionine + H2O <=> L-Cysteine + Ammonia + 2-Oxobutanoate (R01001, EC 4.4.1.1). Catalysed by cystathionine gamma-lyase: IL334_005003 (87957134).

Reaction sequence 4 (genes listed for only part of it):
(1) Betaine => N,N-Dimethylglycine. Reaction R13016. No gene is listed for this step.
(2) N,N-Dimethylglycine => Sarcosine. Reaction R01564 or R01565 or R13028. No gene is listed for this step.
(3) Sarcosine => Glycine. Sarcosine + H2O + Oxygen <=> Glycine + Formaldehyde + Hydrogen peroxide (R00610, EC 1.5.3.1). Catalysed by sarcosine oxidase / L-pipecolate oxidase: IL334_001387 (87953518), IL334_003029 (87955160), IL334_003505 (87955636), IL334_003994 (87956125), IL334_005761 (87957891).
(4) Glycine <=> L-Serine. 5,10-Methylenetetrahydrofolate + Glycine + H2O <=> Tetrahydrofolate + L-Serine (R00945, EC 2.1.2.1). Catalysed by glycine hydroxymethyltransferase: IL334_001723 (87953854).
(5) L-Serine => Pyruvate. L-Serine <=> Pyruvate + Ammonia (R00220, EC 4.3.1.17, 4.3.1.19). Catalysed by threonine dehydratase: IL334_000657 (87952788), IL334_004516 (87956647); L-serine/L-threonine ammonia-lyase: IL334_001385 (87953516), IL334_007419 (87959549).

Reaction sequence 5 (genes listed for only part of it):
(1) 3-Phospho-D-glycerate <=> 3-Phosphonooxypyruvate. 3-Phospho-D-glycerate + NAD+ <=> 3-Phosphonooxypyruvate + NADH + H+ (R01513, EC 1.1.1.95). Catalysed by D-3-phosphoglycerate dehydrogenase / 2-oxoglutarate reductase: IL334_007598 (87959728).
(2) 3-Phosphonooxypyruvate <=> O-Phospho-L-serine. O-Phospho-L-serine + 2-Oxoglutarate <=> 3-Phosphonooxypyruvate + L-Glutamate (R04173, EC 2.6.1.52). Catalysed by phosphoserine aminotransferase: IL334_002731 (87954862).
(3) O-Phospho-L-serine => L-Serine. Reaction R00582. No gene is listed for this step.

Further reactions:
* Betaine aldehyde => Betaine. Betaine aldehyde + NAD+ + H2O <=> Betaine + NADH + 2 H+ (R02565, EC 1.2.1.8). Catalysed by aldehyde dehydrogenase family 7 member A1: IL334_007536 (87959666).
* Betaine aldehyde => Betaine. Betaine aldehyde + NADP+ + H2O <=> Betaine + NADPH + 2 H+ (R02566, EC 1.2.1.8). Catalysed by aldehyde dehydrogenase family 7 member A1: IL334_007536.
* L-Threonine <=> Glycine. L-Threonine <=> Glycine + Acetaldehyde (R00751, EC 4.1.2.48). Catalysed by threonine aldolase: IL334_000988 (87953119).
* Glycine => Glyoxylate. Glycine + H2O + Oxygen <=> Glyoxylate + Ammonia + Hydrogen peroxide (R00366, EC 1.4.3.3). Catalysed by D-amino-acid oxidase: IL334_003963 (87956094), IL334_005750 (87957880), IL334_006378 (87958508).
* Aminoacetone => Methylglyoxal. Aminoacetone + H2O + Oxygen <=> Methylglyoxal + Ammonia + Hydrogen peroxide (R02529, EC 1.4.3.21). Catalysed by primary-amine oxidase: IL334_001842 (87953973), IL334_004499 (87956630), IL334_005600 (87957731), IL334_005785 (87957915).
* Glycine <=> Glyoxylate. Glycine + 2-Oxoglutarate <=> Glyoxylate + L-Glutamate (R00372, EC 2.6.1.44). Catalysed by alanine-glyoxylate transaminase / serine-glyoxylate transaminase / serine-pyruvate transaminase: IL334_003610 (87955741).
* Glycine => 5-Aminolevulinate. Succinyl-CoA + Glycine <=> 5-Aminolevulinate + CoA + CO2 (R00830, EC 2.3.1.37). Catalysed by 5-aminolevulinate synthase: IL334_004313 (87956444).
* Glycine <=> L-Allothreonine. L-Allothreonine <=> Glycine + Acetaldehyde (R06171, EC 4.1.2.48). Catalysed by threonine aldolase: IL334_000988.
* L-Allothreonine => L-2-Amino-3-oxobutanoic acid. L-Allothreonine + NADP+ <=> L-2-Amino-3-oxobutanoic acid + NADPH + H+ (R10851, EC 1.1.1.381). Catalysed by 3-hydroxy acid dehydrogenase / malonic semialdehyde reductase: IL334_001392 (87953523), IL334_003946 (87956077).
* L-Threonine => 2-Oxobutanoate. L-Threonine <=> 2-Oxobutanoate + Ammonia (R00996, EC 4.3.1.19). Catalysed by threonine dehydratase: IL334_000657, IL334_004516; L-serine/L-threonine ammonia-lyase: IL334_001385, IL334_007419.
* L-Serine <=> Hydroxypyruvate. L-Serine + Pyruvate <=> Hydroxypyruvate + L-Alanine (R00585, EC 2.6.1.51). Catalysed by alanine-glyoxylate transaminase / serine-glyoxylate transaminase / serine-pyruvate transaminase: IL334_003610.
* L-Serine <=> Glycine. L-Serine + Glyoxylate <=> Hydroxypyruvate + Glycine (R00588, EC 2.6.1.45). Catalysed by alanine-glyoxylate transaminase / serine-glyoxylate transaminase / serine-pyruvate transaminase: IL334_003610.
* D-Serine <=> Pyruvate. D-Serine <=> Pyruvate + Ammonia (R00221, EC 4.3.1.18). Catalysed by D-serine ammonia-lyase: IL334_005087 (87957218).
* L-Serine => L-Cysteine. L-Serine + Hydrogen sulfide <=> L-Cysteine + H2O (R00891, EC 4.2.1.22). Catalysed by cystathionine beta-synthase: IL334_007644.
* L-Serine => Phosphatidylserine. CDP-diacylglycerol + L-Serine <=> CMP + Phosphatidylserine (R01800, EC 2.7.8.8). Catalysed by CDP-diacylglycerol---serine O-phosphatidyltransferase: IL334_002711 (87954842).
* L-Serine => L-Tryptophan. L-Serine + Indoleglycerol phosphate <=> L-Tryptophan + D-Glyceraldehyde 3-phosphate + H2O (R02722, EC 4.2.1.20). Catalysed by tryptophan synthase: IL334_007636 (87959766).
* D-Glycerate <=> Hydroxypyruvate. D-Glycerate + NAD+ <=> Hydroxypyruvate + NADH + H+ (R01388, EC 1.1.1.81). Catalysed by glyoxylate/hydroxypyruvate reductase: IL334_001205 (87953336).
* D-Glycerate <=> Hydroxypyruvate. D-Glycerate + NADP+ <=> Hydroxypyruvate + NADPH + H+ (R01392, EC 1.1.1.79, 1.1.1.81). Catalysed by glyoxylate/hydroxypyruvate reductase: IL334_001205.
* 2-Phospho-D-glycerate <=> 3-Phospho-D-glycerate (R01518, EC 5.4.2.12). Catalysed by 2,3-bisphosphoglycerate-independent phosphoglycerate mutase: IL334_000780 (87952911).

Other genes on the map:
* IL334_002237 (87954368)
* IL334_003012 (87955143)
* IL334_004586 (87956717)

The pathway described above: Glycine, serine and threonine metabolism - Kwoniella shivajii
KEGG pathway ksh00260
Class: Metabolism > Amino acid metabolism

Modules complete in this genome:
* Cysteine biosynthesis, homocysteine + serine => cysteine (M00338)
* Threonine biosynthesis, aspartate => homoserine => threonine (M00018)
* Glycine cleavage system (M00621)
